# Riboflavin metabolism - Tepidibacter aestuarii
KEGG pathway teb00740
Organism: Tepidibacter aestuarii (Prokaryotes > Bacteria > Clostridia > Tepidibacter)
Derived from the reference map by orthology, which does not show that the pathway is active here.
Class: Metabolism > Metabolism of cofactors and vitamins

Riboflavin biosynthesis, plants and bacteria, GTP => riboflavin/FMN/FAD (module M00125, partly present)
1) GTP => 2,5-Diamino-6-(5-phospho-D-ribosylamino)pyrimidin-4(3H)-one. GTP + 4 H2O <=> Formate + 2,5-Diamino-6-(5-phospho-D-ribosylamino)pyrimidin-4(3H)-one + 2 Orthophosphate (R00425, EC 3.5.4.25). Catalysed by 3,4-dihydroxy 2-butanone 4-phosphate synthase / GTP cyclohydrolase II: ribBA (T8CH_2913).
2) 2,5-Diamino-6-(5-phospho-D-ribosylamino)pyrimidin-4(3H)-one => 5-Amino-6-(5'-phosphoribosylamino)uracil. 2,5-Diamino-6-(5-phospho-D-ribosylamino)pyrimidin-4(3H)-one + H2O <=> 5-Amino-6-(5'-phosphoribosylamino)uracil + Ammonia (R03459, EC 3.5.4.26). Catalysed by diaminohydroxyphosphoribosylaminopyrimidine deaminase / 5-amino-6-(5-phosphoribosylamino)uracil reductase: ribDG (T8CH_2915).
3) 5-Amino-6-(5'-phosphoribosylamino)uracil => 5-Amino-6-(5'-phospho-D-ribitylamino)uracil. 5-Amino-6-(5'-phospho-D-ribitylamino)uracil + NADP+ <=> 5-Amino-6-(5'-phosphoribosylamino)uracil + NADPH + H+ (R03458, EC 1.1.1.193). Catalysed by diaminohydroxyphosphoribosylaminopyrimidine deaminase / 5-amino-6-(5-phosphoribosylamino)uracil reductase: ribDG.
4) 5-Amino-6-(5'-phospho-D-ribitylamino)uracil => 5-Amino-6-(1-D-ribitylamino)uracil. Reaction R07280. No gene is listed for this step.
5) New starting compound: D-Ribulose 5-phosphate => L-3,4-Dihydroxybutan-2-one 4-phosphate. D-Ribulose 5-phosphate <=> L-3,4-Dihydroxybutan-2-one 4-phosphate + Formate (R07281, EC 4.1.99.12). Catalysed by 3,4-dihydroxy 2-butanone 4-phosphate synthase / GTP cyclohydrolase II: ribBA.
6) 5-Amino-6-(1-D-ribitylamino)uracil + L-3,4-Dihydroxybutan-2-one 4-phosphate => 6,7-Dimethyl-8-(D-ribityl)lumazine. 5-Amino-6-(1-D-ribitylamino)uracil + L-3,4-Dihydroxybutan-2-one 4-phosphate <=> 6,7-Dimethyl-8-(D-ribityl)lumazine + 2 H2O + Orthophosphate (R04457, EC 2.5.1.78). Catalysed by 6,7-dimethyl-8-ribityllumazine synthase: ribH (T8CH_2912).
7) 6,7-Dimethyl-8-(D-ribityl)lumazine => Riboflavin. 2 6,7-Dimethyl-8-(D-ribityl)lumazine <=> Riboflavin + 5-Amino-6-(1-D-ribitylamino)uracil (R00066, EC 2.5.1.9). Catalysed by riboflavin synthase: ribE (T8CH_2914).
8) Riboflavin => FMN. ATP + Riboflavin <=> ADP + FMN (R00549, EC 2.7.1.26). Catalysed by riboflavin kinase / FMN adenylyltransferase: T8CH_2137.
9) FMN => FAD. ATP + FMN <=> Diphosphate + FAD (R00161, EC 2.7.7.2). Catalysed by riboflavin kinase / FMN adenylyltransferase: T8CH_2137.

Further reactions
- FMN => Reduced FMN. Reduced FMN + NAD+ <=> FMN + NADH + H+ (R05705, EC 1.5.1.39). Catalysed by FMN reductase [NAD(P)H]: nfrAB (T8CH_3034).
- FMN => Reduced FMN. Reduced FMN + NADP+ <=> FMN + NADPH + H+ (R05706, EC 1.5.1.39). Catalysed by FMN reductase [NAD(P)H]: nfrAB.
- Dimethylallyl diphosphate => Dimethylallyl phosphate. Dimethylallyl diphosphate + H2O <=> Dimethylallyl phosphate + Orthophosphate (R12896, EC 3.6.1.-). Catalysed by ADP-ribose diphosphatase: nudF (T8CH_1101).
- Prenol => Dimethylallyl phosphate. Prenol + ATP <=> Dimethylallyl phosphate + ADP (R12897, EC 2.7.1.-). Catalysed by hydroxyethylthiazole kinase: thiM (T8CH_0529).
